Virion - Herpesvirus - Bos mutus (wild yak)
KEGG pathway bom03266
Organism: Bos mutus (wild yak) (Eukaryotes > Animals > Mammals > Artiodactyla)
The steps and any description are KEGG's general ones. This genome's genes are matched to them by orthology.
Class: Genetic Information Processing > Information processing in viruses

[Genes]
* IDE (102265572): insulin degrading enzyme [K01408; EC 3.4.24.56]
* NECTIN1 (102285068): nectin cell adhesion molecule 1 [K06081]
* ITGA5 (102276200): integrin alpha-5 [K06484]
* ITGB3 (102268918): integrin beta-3 [K06493]
* NECTIN2 (102275439): nectin cell adhesion molecule 2 [K06531]
* IGF2R (102283695): insulin like growth factor 2 receptor [K06564]
* 102268052: paired immunoglobulin-like type 2 receptor [K15411]
* PILRA (102269723): paired immunoglobulin-like type 2 receptor [K15411]
